Path2Models BMID000000142066: Glycosylphosphatidylinositol(GPI)-anchor biosynthesis
Organism: Naumovozyma dairenensis (strain ATCC 10597 / BCRC 20456 / CBS 421 / NBRC 0211 / NRRL Y-12639)
10 reactions and 17 genes.
The model assigns no subsystems; reactions are grouped by the KEGG pathway of their KEGG reaction, so a group may be only a fragment of its pathway. Arrows are two-way because the pipeline did not curate directions.

reaction | equation | compartment | EC | gene rule | PMID
R05916_c | UDP + MNXM9315 <=> UDP-N-acetyl-alpha-D-glucosamine(2-) + a 1-phosphatidyl-1D-myo-inositol | intracellular | 2.4.1.198 | NDAI0D01550 or GPI1 or GPI19 or GPI15 or GPI2 or NDAI0K01440 | -
MNXR16366_i | H2O + MNXM9315 <=> acetate + MNXM7902 | intracellular | 3.5.1.89 | GPI12 | -
R05918_c | CoA + MNXM9282 <=> MNXM7902 + palmitoyl-CoA | intracellular | 2.3.-.- | GWT1 | -
R05919_c | Dolichyl phosphate + MNXM9293 <=> Dolichyl phosphate D-mannose + MNXM9282 | intracellular | - | PBN1 or GPI14 | -
R05922_c | Dolichyl phosphate D-mannose + MNXM9301 <=> MNXM7903 + Dolichyl phosphate | intracellular | 2.4.1.- | GPI10 | -
MNXR60657_i | sn-glycero-3-phosphoethanolamine zwitterion + MNXM7903 <=> MNXM13348 + 1,2-diacyl-sn-glycerol | intracellular | - | GPI11 or GPI13 | -
MNXR59964_i | 1,2-diacyl-sn-glycerol + MNXM9300 <=> sn-glycero-3-phosphoethanolamine zwitterion + MNXM9293 | intracellular | 2.7.-.- | MCD4 | -
MNXR59966_i | sn-glycero-3-phosphoethanolamine zwitterion + MNXM9331 <=> MNXM13363 + 1,2-diacyl-sn-glycerol | intracellular | 2.7.-.- | LAS21 | -
MNXR36357_i | Dolichyl phosphate + MNXM9266 <=> Dolichyl phosphate D-mannose + MNXM7903 | intracellular | - | SMP3 | -
MNXR36237_i | Dolichyl phosphate + MNXM9301 <=> Dolichyl phosphate D-mannose + MNXM9300 | intracellular | 2.4.1.- | GPI18 | -

Genes: NDAI0D01550, GPI1, GPI19, GPI15, GPI2, NDAI0K01440, PBN1, GPI14, GPI11, GPI13, GPI12, GPI10, MCD4, GWT1, GPI18, SMP3, LAS21